# Xylene degradation - Paraconexibacter antarcticus
KEGG pathway parn00622
Organism: Paraconexibacter antarcticus (Prokaryotes > Bacteria > Actinomycetota > Paraconexibacter)
Derived from the reference map by orthology, which does not show that the pathway is active here.
Class: Metabolism > Xenobiotics biodegradation and metabolism

Reactions
  4-Methylbenzyl alcohol => p-Tolualdehyde. 4-Methylbenzyl alcohol + NAD+ <=> p-Tolualdehyde + NADH + H+ (R05282, EC 1.1.1.90). Catalysed by aryl-alcohol dehydrogenase: NBH00_14965, NBH00_20005.
  2-Methylbenzyl alcohol => 2-Methylbenzaldehyde. 2-Methylbenzyl alcohol + NAD+ <=> 2-Methylbenzaldehyde + NADH + H+ (R05348, EC 1.1.1.90). Catalysed by aryl-alcohol dehydrogenase: NBH00_14965, NBH00_20005.
  3-Methylbenzyl alcohol => 3-Methylbenzaldehyde. 3-Methylbenzyl alcohol + NAD+ <=> 3-Methylbenzaldehyde + NADH + H+ (R05347, EC 1.1.1.90). Catalysed by aryl-alcohol dehydrogenase: NBH00_14965, NBH00_20005.
  p-Cumate => cis-2,3-Dihydroxy-2,3-dihydro-p-cumate. p-Cumate + Oxygen + NADH + H+ <=> cis-2,3-Dihydroxy-2,3-dihydro-p-cumate + NAD+ (R05247, EC 1.14.12.25). Catalysed by p-cumate 2,3-dioxygenase subunit alpha: NBH00_20075; p-cumate 2,3-dioxygenase subunit beta: NBH00_20065.
  cis-2,3-Dihydroxy-2,3-dihydro-p-cumate => 2,3-Dihydroxy-p-cumate. cis-2,3-Dihydroxy-2,3-dihydro-p-cumate + NAD+ <=> 2,3-Dihydroxy-p-cumate + NADH + H+ (R05240, EC 1.3.1.58). Catalysed by 2,3-dihydroxy-2,3-dihydro-p-cumate dehydrogenase: NBH00_20070.
  2-Hydroxy-2,4-pentadienoate => 4-Hydroxy-2-oxopentanoate. 2-Hydroxy-2,4-pentadienoate + H2O <=> 4-Hydroxy-2-oxopentanoate (R02601, EC 4.2.1.80). Catalysed by 2-oxopent-4-enoate/cis-2-oxohex-4-enoate hydratase: NBH00_20090.
  4-Hydroxy-2-oxopentanoate => Pyruvate + Acetaldehyde. Acetaldehyde + Pyruvate <=> 4-Hydroxy-2-oxopentanoate (R00750, EC 4.1.3.39). Catalysed by 4-hydroxy 2-oxovalerate aldolase: dmpG (NBH00_20100).
  Acetaldehyde <=> Acetyl-CoA. Acetaldehyde + CoA + NAD+ <=> Acetyl-CoA + NADH + H+ (R00228, EC 1.2.1.10). Catalysed by acetaldehyde dehydrogenase: NBH00_20095.
  4-Methylcatechol => 2-Hydroxy-5-methyl-cis,cis-muconic semialdehyde. 4-Methylcatechol + Oxygen <=> 2-Hydroxy-5-methyl-cis,cis-muconic semialdehyde (R05295, EC 1.13.11.2). Catalysed by catechol 2,3-dioxygenase: NBH00_20080; catechol 2,3-dioxygenase: NBH00_04445, NBH00_04450.
  2-Hydroxy-cis-hex-2,4-dienoate => 4-Hydroxy-2-oxohexanoic acid. 2-Hydroxy-cis-hex-2,4-dienoate + H2O <=> 4-Hydroxy-2-oxohexanoic acid (R05864, EC 4.2.1.132). Catalysed by 2-oxopent-4-enoate/cis-2-oxohex-4-enoate hydratase: NBH00_20090.
  2,3-Dihydroxytoluene => 2-Hydroxy-6-keto-2,4-heptadienoate. 2,3-Dihydroxytoluene + Oxygen <=> 2-Hydroxy-6-keto-2,4-heptadienoate (R04089, EC 1.13.11.2). Catalysed by catechol 2,3-dioxygenase: NBH00_20080; catechol 2,3-dioxygenase: NBH00_04445, NBH00_04450.
